UDP-alpha-D-glucuronate biosynthesis in Desulfomicrobium orale DSM 12838

Class: Nucleotide-sugar biosynthesis. Proteins placed by automatic annotation (unreviewed entries).

Sub-pathway: UDP-alpha-D-glucuronate from UDP-alpha-D-glucose
Step 1 of 1: UDP-glucose 6-dehydrogenase (EC 1.1.1.22). Genes: AXF15_12860 (A0A0X8JS54)
  UDP-alpha-D-glucose + 2 NAD(+) + H2O = UDP-alpha-D-glucuronate + 2 NADH + 3 H(+) [RHEA:23596]
